Gluconeogenesis in Streptomyces lunaelactis

Class: Carbohydrate biosynthesis. Proteins placed by automatic annotation (unreviewed entries).

Member: phosphoenolpyruvate carboxykinase (GTP) (EC 4.1.1.32). Genes: pckG (SLUN_25275, A0A2R4T7F7)
  oxaloacetate + GTP = phosphoenolpyruvate + GDP + CO2 [RHEA:10388]
Member: fructose-bisphosphatase (EC 3.1.3.11). Genes: glpX (SLUN_25710, A0A2R4T7G6)
  beta-D-fructose 1,6-bisphosphate + H2O = beta-D-fructose 6-phosphate + phosphate [RHEA:11064]
Member: glucose-6-phosphate isomerase (EC 5.3.1.9). Genes: pgi (SLUN_09320, A0A2R4SZQ3)
  alpha-D-glucose 6-phosphate = beta-D-fructose 6-phosphate [RHEA:11816]
Member: triose-phosphate isomerase (EC 5.3.1.1). Genes: tpiA (SLUN_09340, A0A2R4SZS0)
  D-glyceraldehyde 3-phosphate = dihydroxyacetone phosphate [RHEA:18585]
Member: pyruvate carboxylase (EC 6.4.1.1). Genes: SLUN_02880 (A0A2R4SWS6)
  hydrogencarbonate + pyruvate + ATP = oxaloacetate + ADP + phosphate + H(+) [RHEA:20844]
